Protein biosynthesis > ribosome biogenesis > small ribosomal subunit (SSU) > SSU proteome > component RPS16
Daucus carota, MapMan bin assignment (PLAZA 5.0)

Identifier: 17.1.3.1.18
Parent bin: Protein biosynthesis > ribosome biogenesis > small ribosomal subunit (SSU) > SSU proteome

Genes assigned to this bin (1):
- DCAR_002396
